# Degradation of flavonoids - Pseudomonas hefeiensis
KEGG pathway phef00946
Organism: Pseudomonas hefeiensis (Prokaryotes > Bacteria > other Gammaproteobacteria > Pseudomonas)
Derived from the reference map by orthology, which does not show that the pathway is active here.
Class: Metabolism > Biosynthesis of other secondary metabolites

Flavonoids are polyphenolic compounds with the C6-C3-C6 skeleton structure. Natural flavonoids, including their O-glycoside and C-glycoside forms, are synthesized as plant secondary metabolites and thus ubiquitously found in foods of plant origin. Because of the potential health benefits of dietary flavonoids, there has been much interest in characterizing the involvement of gut microbiome and identifying key metabolites and their interactions. For example, equol metabolized from soy products is known to have estrogenic activity.

## Reactions
* Naringenin <=> 5,7,8-Trihydroxy-2-(4-hydroxyphenyl)-2,3-dihydro-4H-chromen-4-one (R13074). Catalysed by naringenin degradation protein FdeD: PSH57_10715, PSH57_18255; naringenin degradation protein FdeE: PSH57_10795.
* 5,7,8-Trihydroxy-2-(4-hydroxyphenyl)-2,3-dihydro-4H-chromen-4-one <=> (2E,4E)-2,4-Dihydroxy-4-[6-(4-hydroxyphenyl)-2,4-dioxodihydro-2H-pyran-3(4H)-ylidene]but-2-enoate (R13075). Catalysed by naringenin degradation protein FdeC: PSH57_10710, PSH57_18260; naringenin degradation protein FdeH: PSH57_10745.
* (2E,4E)-2,4-Dihydroxy-4-[6-(4-hydroxyphenyl)-2,4-dioxodihydro-2H-pyran-3(4H)-ylidene]but-2-enoate => Oxaloacetate + 5-(4-Hydroxyphenyl)-3-oxovalero-delta-lactone. (2E,4E)-2,4-Dihydroxy-4-[6-(4-hydroxyphenyl)-2,4-dioxodihydro-2H-pyran-3(4H)-ylidene]but-2-enoate + H2O <=> 5-(4-Hydroxyphenyl)-3-oxovalero-delta-lactone + Oxaloacetate (R13076). Catalysed by naringenin degradation protein FdeJ: PSH57_10755.
* 5-(4-Hydroxyphenyl)-3-oxovalero-delta-lactone => 5-Hydroxy-5-(4-hydroxyphenyl)-3-oxopentanoate. 5-(4-Hydroxyphenyl)-3-oxovalero-delta-lactone + H2O <=> 5-Hydroxy-5-(4-hydroxyphenyl)-3-oxopentanoate (R13077). Catalysed by naringenin degradation protein FdeB: PSH57_10705.
* 5-Hydroxy-5-(4-hydroxyphenyl)-3-oxopentanoate => 4-Hydroxy-4-(4-hydroxyphenyl)-butan-2-one. 5-Hydroxy-5-(4-hydroxyphenyl)-3-oxopentanoate <=> 4-Hydroxy-4-(4-hydroxyphenyl)-butan-2-one + CO2 (R13078). Catalysed by naringenin degradation protein FdeI: PSH57_10750.
* 4-Hydroxy-4-(4-hydroxyphenyl)-butan-2-one => 4-Hydroxycinnamoylmethane. 4-Hydroxy-4-(4-hydroxyphenyl)-butan-2-one <=> 4-Hydroxycinnamoylmethane + H2O (R13079). Catalysed by naringenin degradation protein FdeI: PSH57_10750.
* Daidzin => Daidzein. Daidzin + H2O <=> Daidzein + beta-D-Glucose (R13051, EC 3.2.1.21). Catalysed by beta-glucosidase: bglX (PSH57_21960).
* Genistin => Genistein. Genistin + H2O <=> Genistein + beta-D-Glucose (R13052, EC 3.2.1.21). Catalysed by beta-glucosidase: bglX.
* Isoquercitrin => Quercetin. Isoquercitrin + H2O <=> Quercetin + beta-D-Glucose (R13065, EC 3.2.1.21). Catalysed by beta-glucosidase: bglX.
* Naringenin 7-O-beta-D-glucoside => Naringenin. Naringenin 7-O-beta-D-glucoside + H2O <=> Naringenin + beta-D-Glucose (R13081, EC 3.2.1.21). Catalysed by beta-glucosidase: bglX.
